# Nucleotide excision repair - Pseudomonas mandelii
KEGG pathway pman03420
Organism: Pseudomonas mandelii (Prokaryotes > Bacteria > other Gammaproteobacteria > Pseudomonas)
Derived from the reference map by orthology, which does not show that the pathway is active here.
Class: Genetic Information Processing > Replication and repair

## Genes
  OU5_5486: transcription-repair coupling factor [K03723; EC 5.6.2.4]
  uvrA (OU5_4126): uvrABC system protein A [K03701]
  OU5_0049: excinuclease ABC subunit A [K03701]
  uvrB (OU5_5613): excinuclease ABC subunit B [K03702]
  uvrC (OU5_0122): excinuclease ABC subunit C [K03703]
  uvrD (OU5_3514): DNA-dependent helicase II [K03657; EC 5.6.2.4]
  OU5_3390: DNA polymerase I [K02335; EC 2.7.7.7]
  ligB (OU5_3907): NAD-dependent DNA ligase LigB [K01972; EC 6.5.1.2]
  ligA (OU5_5425): NAD-dependent DNA ligase LigA [K01972; EC 6.5.1.2]
  OU5_0357: hypothetical protein [K10844; EC 5.6.2.3]
